One subsystem of AGORA2 Blautia luti ERR2221098, a genome-scale metabolic model of Blautia luti ERR2221098, version 2.01: 20 reactions and 25 genes.

reaction | equation | compartment | EC | gene rule | PMID
aldehyde dehydrogenase (aminoacetaldehyde, nad[c]) | Aminoacetaldehyde + H2O + NAD+ ⇌ Glycine + 2 H+ + NADH | cytosol | 1.2.1.3 | ERR2221098.contigs.RAST.CDS.3101 or ERR2221098.contigs.RAST.CDS.752 | -
acetaldehyde dehydrogenase (acetylating) | Acetaldehyde + CoA + NAD+ ⇌ Acetyl-CoA + H+ + NADH | cytosol | 1.2.1.10 | ERR2221098.contigs.RAST.CDS.3790 | -
Acetyl-CoA:carbon-dioxide ligase (ADP-forming) | Acetyl-CoA + Carboxybiotin-carboxyl-carrier protein → Holocarboxylase (biotin covalent bound to Lys residue of apoC) + Malonyl-CoA | cytosol | 6.4.1.2 | (ERR2221098.contigs.RAST.CDS.1891 or ERR2221098.contigs.RAST.CDS.2566) and ERR2221098.contigs.RAST.CDS.1891 | -
Pyruvate-flavodoxin oxidoreductase (EC 1.2.7.-) | Acetyl-CoA + CO2 + Reduced ferredoxin ⇌ CoA + Oxidized ferredoxin + H+ + Pyruvate | cytosol | 1.2.7.1 | ERR2221098.contigs.RAST.CDS.455 | -
D-Lactate Dehydrogenase | D-lactate + NAD+ ⇌ H+ + NADH + Pyruvate | cytosol | 1.1.1.28 | ERR2221098.contigs.RAST.CDS.3037 | -
pyruvate formate lyase | CoA + Pyruvate → Acetyl-CoA + Formate | cytosol | 2.3.1.54 | (ERR2221098.contigs.RAST.CDS.3659 or ERR2221098.contigs.RAST.CDS.2038 or ERR2221098.contigs.RAST.CDS.3970) or (ERR2221098.contigs.RAST.CDS.3971 or ERR2221098.contigs.RAST.CDS.2039) | -
phosphotransacetylase | Acetyl-CoA + phosphate ⇌ Acetyl phosphate + CoA | cytosol | 2.3.1.8 | ERR2221098.contigs.RAST.CDS.3152 | -
acetate kinase | Acetate + ATP ⇌ Acetyl phosphate + ADP | cytosol | 2.7.2.1 | ERR2221098.contigs.RAST.CDS.3151 | -
acylphosphatase (2) | Acetyl phosphate + H2O → Acetate + H+ + phosphate | cytosol | 3.6.1.7 | ERR2221098.contigs.RAST.CDS.3033 | -
alcohol dehydrogenase (glycerol) | D-Glyceraldehyde + H+ + NADH ⇌ Glycerol + NAD+ | cytosol | 1.1.1.1 | ERR2221098.contigs.RAST.CDS.2797 or ERR2221098.contigs.RAST.CDS.3790 or ERR2221098.contigs.RAST.CDS.753 or ERR2221098.contigs.RAST.CDS.719 | -
alcohol dehydrogenase (butanol) | butanol + NAD+ ⇌ Butanal + H+ + NADH | cytosol | 1.1.1.- | ERR2221098.contigs.RAST.CDS.2655 and unknown gene | -
L-Lactate dehydrogenase, irreversible | 2 Ferricytochrome c + L-lactate → 2 Ferrocytochrome C + 2 H+ + Pyruvate | cytosol | - | ERR2221098.contigs.RAST.CDS.853 | -
L-Lactate dehydrogenase (ubiquinone) | L-lactate + Ubiquinone-8 → Pyruvate + Ubiquinol-8 | cytosol | 1.1.2.3 | ERR2221098.contigs.RAST.CDS.853 | -
L-Lactate dehydrogenase (menaquinone) | L-lactate + Menaquinone 8 → Menaquinol 8 + Pyruvate | cytosol | 1.1.2.3 | ERR2221098.contigs.RAST.CDS.853 | -
Malic Enzyme (NADP) | L-malate + NADP+ → CO2 + NADPH + Pyruvate | cytosol | 1.1.1.40 | ERR2221098.contigs.RAST.CDS.2408 | -
Methylglyoxal Synthase | Dihydroxyacetone phosphate → methylglyoxal + phosphate | cytosol | 4.2.3.3 | ERR2221098.contigs.RAST.CDS.3331 | -
Lactoylglutathione Lyase | Reduced glutathione + methylglyoxal → (R)-S-lactoylglutathionate(1-) | cytosol | 4.4.1.5 | ERR2221098.contigs.RAST.CDS.2290 | -
Hydroxyacylglutathione Hydrolase | H2O + (R)-S-lactoylglutathionate(1-) → Reduced glutathione + H+ + D-lactate | cytosol | 3.1.2.6 | ERR2221098.contigs.RAST.CDS.1502 or ERR2221098.contigs.RAST.CDS.3599 | -
D-Lactate dehydrogenase irreversible | 2 Ferricytochrome c + D-lactate → 2 Ferrocytochrome C + 2 H+ + Pyruvate | cytosol | 1.1.2.4, 1.1.2.5 | ERR2221098.contigs.RAST.CDS.3037 | -
D-lactate dehydrogenase | D-lactate + Ubiquinone-8 → Pyruvate + Ubiquinol-8 | cytosol | 1.1.2.4 | ERR2221098.contigs.RAST.CDS.3037 | -

Subsystem: Pyruvate metabolism